5-phospho-alpha-D-ribose 1-diphosphate biosynthesis in Streptococcus gwangjuensis

Class: Metabolic intermediate biosynthesis. Proteins placed by automatic annotation (unreviewed entries).

Sub-pathway: 5-phospho-alpha-D-ribose 1-diphosphate from D-ribose 5-phosphate (route I)
Step 1 of 1: ribose-phosphate diphosphokinase (EC 2.7.6.1). Genes: prs (D7D53_08925, A0A387B2P1), prs (D7D53_03845, A0A387BAC8)
  D-ribose 5-phosphate + ATP = 5-phospho-alpha-D-ribose 1-diphosphate + AMP + H(+) [RHEA:15609]

Not placed at a step:
Member: phosphopentomutase (EC 5.4.2.7). Genes: deoB (D7D53_03280, A0A387AZN6)
  alpha-D-ribose 1-phosphate = D-ribose 5-phosphate [RHEA:18793]
  2-deoxy-alpha-D-ribose 1-phosphate = 2-deoxy-D-ribose 5-phosphate [RHEA:27658]
